Pathway: Nucleotide excision repair - Caldicellulosiruptor saccharolyticus
KEGG pathway csc03420
Organism: Caldicellulosiruptor saccharolyticus (Prokaryotes > Bacteria > other Bacillota > Caldicellulosiruptor)
Projected from a reference pathway through KEGG orthologs, so not all of it need apply to this organism.
Class: Genetic Information Processing > Replication and repair

Nucleotide excision repair (NER) is a mechanism to recognize and repair bulky DNA damage caused by compounds, environmental carcinogens, and exposure to UV-light. In humans hereditary defects in the NER pathway are linked to at least three diseases: xeroderma pigmentosum (XP), Cockayne syndrome (CS), and trichothiodystrophy (TTD). The repair of damaged DNA involves at least 30 polypeptides within two different sub-pathways of NER known as transcription-coupled repair (TCR-NER) and global genome repair (GGR-NER). TCR refers to the expedited repair of lesions located in the actively transcribed strand of genes by RNA polymerase II (RNAP II). In GGR-NER the first step of damage recognition involves XPC-hHR23B complex together with XPE complex (in prokaryotes, uvrAB complex). The following steps of GGR-NER and TCR-NER are similar.

## Genes
Csac_1206: transcription-repair coupling factor [K03723; EC 5.6.2.4]
Csac_1984: excinuclease ABC, A subunit [K03701]
Csac_1985: excinuclease ABC, B subunit [K03702]
Csac_1185: excinuclease ABC, C subunit [K03703]
Csac_1850: UvrD/REP helicase [K03657; EC 5.6.2.4]
Csac_1988: DNA polymerase I [K02335; EC 2.7.7.7]
Csac_1733: DNA ligase, NAD-dependent [K01972; EC 6.5.1.2]
